Protein homeostasis > autophagy > phagophore expansion > ATG8-phosphatidylethanolamine conjugation system
Trifolium pratense, MapMan bin assignment (PLAZA 5.0)

Identifier: 19.3.3.4
Parent bin: Protein homeostasis > autophagy > phagophore expansion
Child terms with annotated genes: Protein homeostasis > autophagy > phagophore expansion > ATG8-phosphatidylethanolamine conjugation system > ubiquitin-fold protein (ATG8) (6); Protein homeostasis > autophagy > phagophore expansion > ATG8-phosphatidylethanolamine conjugation system > ATG8-maturation peptidase (ATG4) (1); Protein homeostasis > autophagy > phagophore expansion > ATG8-phosphatidylethanolamine conjugation system > ATG8-conjugation E2 protein (ATG3) (1)

Protein homeostasis > autophagy > phagophore expansion > ATG8-phosphatidylethanolamine conjugation system > ubiquitin-fold protein (ATG8) (6):
- TPR.G7084
- TPR.G3024
- TPR.G4643
- TPR.G37673
- TPR.G4176
- TPR.G12706

Protein homeostasis > autophagy > phagophore expansion > ATG8-phosphatidylethanolamine conjugation system > ATG8-maturation peptidase (ATG4) (1):
TPR.G29111

Protein homeostasis > autophagy > phagophore expansion > ATG8-phosphatidylethanolamine conjugation system > ATG8-conjugation E2 protein (ATG3) (1):
- TPR.G3680
